Clusters of the STRING functional association network
Organism: Cryptococcus deneoformans JEC21
Each line gives the genes, then the name.

Q5K8F7_CRYNJ, Q5KDE2_CRYNJ, Q5KDV3_CRYNJ, Q5KG46_CRYNJ, Q5KJV0_CRYNJ -> Synthesis and degradation of ketone bodies, and Regulation of protein secretion
Q5K9W3_CRYNJ, Q5KEJ4_CRYNJ, Q5KF96_CRYNJ, Q5KNW6_CRYNJ, Q5KP01_CRYNJ -> Thiolase, and MaoC like domain
Q5KKT5_CRYNJ, Q5KKU4_CRYNJ, Q5KLA2_CRYNJ, Q5KP35_CRYNJ, Q5KPC4_CRYNJ -> Leucine catabolic process, and D-ala D-ala ligase C-terminus
Q5K707_CRYNJ, Q5KBS6_CRYNJ, Q5KHA4_CRYNJ, Q5KKD5_CRYNJ, Q5KMH8_CRYNJ, Q5KPR1_CRYNJ -> Mixed, incl. Acyl-CoA dehydrogenase, conserved site, and Fermentation
ETF1, Q5K8S4_CRYNJ, Q5K9F7_CRYNJ, Q5KMU0_CRYNJ, Q5KP26_CRYNJ -> Electron transfer flavoprotein domain, and CFEM domain
CNB03945, CNH02825, CNN01005, DPB2, POL2, FEN1, Q5K727_CRYNJ, Q5K796_CRYNJ, Q5K7S4_CRYNJ, Q5K7U8_CRYNJ, Q5K7Y2_CRYNJ, Q5K8U2_CRYNJ, Q5K9N8_CRYNJ, Q5K9U6_CRYNJ, Q5K9W1_CRYNJ, Q5KAH0_CRYNJ, Q5KB11_CRYNJ, Q5KCB2_CRYNJ, Q5KCE8_CRYNJ, Q5KDK2_CRYNJ, Q5KDX5_CRYNJ, Q5KEF5_CRYNJ, Q5KEV3_CRYNJ, Q5KGV2_CRYNJ, Q5KH10_CRYNJ, Q5KJ05_CRYNJ, Q5KJB1_CRYNJ, Q5KLA8_CRYNJ, Q5KLQ5_CRYNJ, Q5KLX6_CRYNJ, Q5KMR3_CRYNJ, Q5KNS4_CRYNJ, Q5KPQ6_CRYNJ, Q5KPS9_CRYNJ -> DNA replication, and Error-free translesion synthesis
CNA00075, Q5K833_CRYNJ, Q5K840_CRYNJ, Q5K8F4_CRYNJ, Q5K8F6_CRYNJ, Q5K8N2_CRYNJ, Q5K8P2_CRYNJ, Q5K920_CRYNJ, Q5KAP7_CRYNJ, Q5KBN2_CRYNJ, Q5KBZ0_CRYNJ, Q5KBZ2_CRYNJ, Q5KDR2_CRYNJ, Q5KEB2_CRYNJ, Q5KEG5_CRYNJ, Q5KEX3_CRYNJ, Q5KGQ3_CRYNJ, Q5KGZ3_CRYNJ, Q5KHA5_CRYNJ, Q5KIR2_CRYNJ, Q5KIR4_CRYNJ, Q5KIR5_CRYNJ, Q5KIV9_CRYNJ, Q5KJF0_CRYNJ, Q5KK08_CRYNJ, Q5KKF0_CRYNJ, Q5KN08_CRYNJ, Q5KN48_CRYNJ, Q5KP77_CRYNJ -> Mixed, incl. beta-Alanine metabolism, and Aldehyde dehydrogenase, glutamic acid active site
Q5K833_CRYNJ, Q5K840_CRYNJ, Q5K8F4_CRYNJ, Q5K8N2_CRYNJ, Q5K920_CRYNJ, Q5KAP7_CRYNJ, Q5KBN2_CRYNJ, Q5KBZ0_CRYNJ, Q5KBZ2_CRYNJ, Q5KEB2_CRYNJ, Q5KEG5_CRYNJ, Q5KEX3_CRYNJ, Q5KGZ3_CRYNJ, Q5KHA5_CRYNJ, Q5KIR2_CRYNJ, Q5KIR4_CRYNJ, Q5KIR5_CRYNJ, Q5KIV9_CRYNJ, Q5KK08_CRYNJ, Q5KKF0_CRYNJ, Q5KN48_CRYNJ, Q5KP77_CRYNJ -> beta-Alanine metabolism, and Glutamate decarboxylation to succinate
Q5K833_CRYNJ, Q5K920_CRYNJ, Q5KBN2_CRYNJ, Q5KBZ0_CRYNJ, Q5KBZ2_CRYNJ, Q5KEX3_CRYNJ, Q5KGZ3_CRYNJ, Q5KIR4_CRYNJ, Q5KIR5_CRYNJ, Q5KIV9_CRYNJ, Q5KK08_CRYNJ, Q5KN48_CRYNJ -> beta-Alanine metabolism, and Glutamate decarboxylation to succinate
Q5K920_CRYNJ, Q5KBZ0_CRYNJ, Q5KEX3_CRYNJ, Q5KGZ3_CRYNJ, Q5KIR4_CRYNJ -> Degradation of GABA, and Pyridoxal phosphate-dependent decarboxylase
CNH02825, DPB2, POL2, FEN1, Q5K727_CRYNJ, Q5K796_CRYNJ, Q5K7S4_CRYNJ, Q5K7U8_CRYNJ, Q5K7Y2_CRYNJ, Q5K9N8_CRYNJ, Q5K9U6_CRYNJ, Q5K9W1_CRYNJ, Q5KAH0_CRYNJ, Q5KB11_CRYNJ, Q5KCB2_CRYNJ, Q5KCE8_CRYNJ, Q5KDK2_CRYNJ, Q5KDX5_CRYNJ, Q5KEF5_CRYNJ, Q5KEV3_CRYNJ, Q5KH10_CRYNJ, Q5KJ05_CRYNJ, Q5KLA8_CRYNJ, Q5KLQ5_CRYNJ, Q5KMR3_CRYNJ, Q5KNS4_CRYNJ, Q5KPQ6_CRYNJ -> DNA replication, and Ctf18 RFC-like complex
Q5K833_CRYNJ, Q5KBN2_CRYNJ, Q5KBZ2_CRYNJ, Q5KIR5_CRYNJ, Q5KN48_CRYNJ -> Methylmalonate-semialdehyde dehydrogenase, and Aldehyde dehydrogenase NAD(P)-dependent
Q5K727_CRYNJ, Q5K796_CRYNJ, Q5K9N8_CRYNJ, Q5K9U6_CRYNJ, Q5KCB2_CRYNJ, Q5KCE8_CRYNJ, Q5KDX5_CRYNJ, Q5KEF5_CRYNJ, Q5KJ05_CRYNJ, Q5KLQ5_CRYNJ, Q5KPQ6_CRYNJ -> Ctf18 RFC-like complex, and Polymerase switching
Q5K840_CRYNJ, Q5K8F4_CRYNJ, Q5KAP7_CRYNJ, Q5KEB2_CRYNJ, Q5KEG5_CRYNJ, Q5KHA5_CRYNJ, Q5KIR2_CRYNJ -> Tyrosine metabolism, and Aldehyde dehydrogenase NAD(P)-dependent
CNA00075, Q5K8F6_CRYNJ, Q5K8P2_CRYNJ, Q5KDR2_CRYNJ, Q5KGQ3_CRYNJ, Q5KJF0_CRYNJ, Q5KN08_CRYNJ -> Mixed, incl. Homoserine/serine acetyltransferase MetX-like, and Fumarylacetoacetase-like, C-terminal
Q5K796_CRYNJ, Q5K9N8_CRYNJ, Q5KCE8_CRYNJ, Q5KDX5_CRYNJ, Q5KLQ5_CRYNJ -> DNA replication factor C complex
TRP1, HIS3, Q5K6Y9_CRYNJ, Q5K716_CRYNJ, Q5K761_CRYNJ, Q5K7Y8_CRYNJ, Q5K939_CRYNJ, Q5K9D7_CRYNJ, Q5K9M8_CRYNJ, Q5K9Z3_CRYNJ, Q5KA93_CRYNJ, Q5KAD9_CRYNJ, Q5KBD4_CRYNJ, Q5KBM8_CRYNJ, Q5KCD9_CRYNJ, Q5KCL7_CRYNJ, Q5KCL8_CRYNJ, Q5KCY4_CRYNJ, Q5KD20_CRYNJ, Q5KEK6_CRYNJ, Q5KEP2_CRYNJ, Q5KEQ7_CRYNJ, Q5KF19_CRYNJ, Q5KFA0_CRYNJ, Q5KGT7_CRYNJ, Q5KHC6_CRYNJ, Q5KHK8_CRYNJ, Q5KIW5_CRYNJ, Q5KJ87_CRYNJ, Q5KJZ9_CRYNJ, Q5KM31_CRYNJ, Q5KM46_CRYNJ, Q5KM49_CRYNJ, Q5KMJ6_CRYNJ, Q5KMM7_CRYNJ, Q5KN26_CRYNJ, Q5KN34_CRYNJ, Q5KN70_CRYNJ, Q5KNA0_CRYNJ, Q5KNJ3_CRYNJ, Q5KNK5_CRYNJ, Q5KNQ1_CRYNJ, Q5KP37_CRYNJ, ILV2, Q5KPK7_CRYNJ, Q5KPM3_CRYNJ -> Cellular amino acid biosynthetic process
Q5K6Y9_CRYNJ, Q5K716_CRYNJ, Q5K761_CRYNJ, Q5K9D7_CRYNJ, Q5K9M8_CRYNJ, Q5K9Z3_CRYNJ, Q5KA93_CRYNJ, Q5KAD9_CRYNJ, Q5KBD4_CRYNJ, Q5KBM8_CRYNJ, Q5KCD9_CRYNJ, Q5KCL7_CRYNJ, Q5KCL8_CRYNJ, Q5KD20_CRYNJ, Q5KEP2_CRYNJ, Q5KFA0_CRYNJ, Q5KGT7_CRYNJ, Q5KJ87_CRYNJ, Q5KMM7_CRYNJ, Q5KN70_CRYNJ, Q5KNK5_CRYNJ, Q5KP37_CRYNJ, ILV2, Q5KPK7_CRYNJ, Q5KPM3_CRYNJ -> Valine, leucine and isoleucine biosynthesis, and Homoserine metabolic process
Q5K716_CRYNJ, Q5K761_CRYNJ, Q5K9M8_CRYNJ, Q5K9Z3_CRYNJ, Q5KCL7_CRYNJ, Q5KCL8_CRYNJ, Q5KD20_CRYNJ, Q5KEP2_CRYNJ, Q5KGT7_CRYNJ, Q5KP37_CRYNJ, ILV2, Q5KPM3_CRYNJ -> Valine, leucine and isoleucine biosynthesis
Q5K716_CRYNJ, Q5K9M8_CRYNJ, Q5K9Z3_CRYNJ, Q5KGT7_CRYNJ, ILV2 -> L-serine catabolic process, and Acetolactate synthase complex
Q5K761_CRYNJ, Q5KCL7_CRYNJ, Q5KCL8_CRYNJ, Q5KD20_CRYNJ, Q5KEP2_CRYNJ -> Dehydratase family, and Branched-chain aminotransferase
Q5K6Y9_CRYNJ, Q5K9D7_CRYNJ, Q5KA93_CRYNJ, Q5KAD9_CRYNJ, Q5KBD4_CRYNJ, Q5KBM8_CRYNJ, Q5KJ87_CRYNJ, Q5KMM7_CRYNJ, Q5KNK5_CRYNJ, Q5KPK7_CRYNJ -> Homoserine metabolic process, and Aspartate kinase activity
Q5K6Y9_CRYNJ, Q5K9D7_CRYNJ, Q5KA93_CRYNJ, Q5KJ87_CRYNJ, Q5KNK5_CRYNJ -> S-methyltransferase activity, and Transsulfuration
Q5KAD9_CRYNJ, Q5KBD4_CRYNJ, Q5KBM8_CRYNJ, Q5KMM7_CRYNJ, Q5KPK7_CRYNJ -> Threonine biosynthetic process
TRP1, HIS3, Q5K7Y8_CRYNJ, Q5K939_CRYNJ, Q5KCY4_CRYNJ, Q5KEK6_CRYNJ, Q5KEQ7_CRYNJ, Q5KF19_CRYNJ, Q5KHC6_CRYNJ, Q5KHK8_CRYNJ, Q5KIW5_CRYNJ, Q5KJZ9_CRYNJ, Q5KM31_CRYNJ, Q5KM46_CRYNJ, Q5KM49_CRYNJ, Q5KMJ6_CRYNJ, Q5KN26_CRYNJ, Q5KN34_CRYNJ, Q5KNA0_CRYNJ, Q5KNJ3_CRYNJ, Q5KNQ1_CRYNJ -> Aromatic amino acid family biosynthetic process, and Histidine metabolic process
TRP1, Q5K7Y8_CRYNJ, Q5K939_CRYNJ, Q5KCY4_CRYNJ, Q5KEK6_CRYNJ, Q5KEQ7_CRYNJ, Q5KF19_CRYNJ, Q5KM31_CRYNJ, Q5KM49_CRYNJ, Q5KN26_CRYNJ, Q5KN34_CRYNJ, Q5KNJ3_CRYNJ, Q5KNQ1_CRYNJ -> Aromatic amino acid family biosynthetic process
TRP1, Q5KF19_CRYNJ, Q5KN34_CRYNJ, Q5KNJ3_CRYNJ, Q5KNQ1_CRYNJ -> Tryptophan biosynthetic process
HIS3, Q5KHK8_CRYNJ, Q5KM46_CRYNJ, Q5KMJ6_CRYNJ, Q5KNA0_CRYNJ -> Histidine metabolic process
ARG2, ARGJ_CRYNJ, GLN1, Q5K7V3_CRYNJ, Q5K844_CRYNJ, Q5K8C0_CRYNJ, Q5K8G1_CRYNJ, Q5K8Q2_CRYNJ, Q5K9W9_CRYNJ, Q5KA63_CRYNJ, Q5KCC3_CRYNJ, Q5KCG5_CRYNJ, Q5KCP9_CRYNJ, Q5KCW4_CRYNJ, Q5KDJ9_CRYNJ, Q5KEH0_CRYNJ, Q5KFC3_CRYNJ, Q5KFS4_CRYNJ, Q5KG49_CRYNJ, Q5KG50_CRYNJ, Q5KH06_CRYNJ, Q5KIC1_CRYNJ, Q5KJ10_CRYNJ, Q5KJ46_CRYNJ, Q5KJ92_CRYNJ, Q5KJY8_CRYNJ, Q5KK33_CRYNJ, Q5KK45_CRYNJ, Q5KL32_CRYNJ, Q5KND5_CRYNJ, Q5KNF1_CRYNJ, Q5KNM0_CRYNJ, Q5KNM2_CRYNJ, Q5KPM5_CRYNJ -> Glutamine family amino acid metabolic process, and Glutamate and glutamine metabolism
ARG2, ARGJ_CRYNJ, GLN1, Q5K7V3_CRYNJ, Q5K844_CRYNJ, Q5K8C0_CRYNJ, Q5K8G1_CRYNJ, Q5K8Q2_CRYNJ, Q5K9W9_CRYNJ, Q5KA63_CRYNJ, Q5KCC3_CRYNJ, Q5KCG5_CRYNJ, Q5KCW4_CRYNJ, Q5KEH0_CRYNJ, Q5KFC3_CRYNJ, Q5KFS4_CRYNJ, Q5KG49_CRYNJ, Q5KG50_CRYNJ, Q5KIC1_CRYNJ, Q5KJ10_CRYNJ, Q5KJ46_CRYNJ, Q5KJ92_CRYNJ, Q5KK33_CRYNJ, Q5KK45_CRYNJ, Q5KL32_CRYNJ, Q5KND5_CRYNJ, Q5KNF1_CRYNJ, Q5KNM0_CRYNJ, Q5KNM2_CRYNJ -> Glutamine family amino acid metabolic process, and Nitrogen metabolism
ARG2, ARGJ_CRYNJ, GLN1, Q5K7V3_CRYNJ, Q5K844_CRYNJ, Q5K8C0_CRYNJ, Q5K8G1_CRYNJ, Q5K8Q2_CRYNJ, Q5K9W9_CRYNJ, Q5KA63_CRYNJ, Q5KCC3_CRYNJ, Q5KCG5_CRYNJ, Q5KEH0_CRYNJ, Q5KFC3_CRYNJ, Q5KIC1_CRYNJ, Q5KJ10_CRYNJ, Q5KJ46_CRYNJ, Q5KJ92_CRYNJ, Q5KK33_CRYNJ, Q5KK45_CRYNJ, Q5KL32_CRYNJ, Q5KND5_CRYNJ, Q5KNM0_CRYNJ, Q5KNM2_CRYNJ -> Glutamine family amino acid biosynthetic process, and Carbon-nitrogen ligase activity, with glutamine as amido-N-donor
ARG2, ARGJ_CRYNJ, Q5K7V3_CRYNJ, Q5K8Q2_CRYNJ, Q5KEH0_CRYNJ, Q5KFC3_CRYNJ, Q5KJ10_CRYNJ, Q5KJ46_CRYNJ, Q5KK33_CRYNJ, Q5KK45_CRYNJ, Q5KNM0_CRYNJ, Q5KNM2_CRYNJ -> Arginine metabolic process
ARG2, ARGJ_CRYNJ, Q5KFC3_CRYNJ, Q5KJ46_CRYNJ, Q5KK33_CRYNJ, Q5KNM0_CRYNJ -> Arginine biosynthetic process
GLN1, Q5K844_CRYNJ, Q5K8C0_CRYNJ, Q5K8G1_CRYNJ, Q5K9W9_CRYNJ, Q5KA63_CRYNJ, Q5KCC3_CRYNJ, Q5KCG5_CRYNJ, Q5KJ92_CRYNJ, Q5KL32_CRYNJ, Q5KND5_CRYNJ -> Nitrogen metabolism, and Asparagine synthase
GLN1, Q5K8G1_CRYNJ, Q5KA63_CRYNJ, Q5KJ92_CRYNJ, Q5KL32_CRYNJ, Q5KND5_CRYNJ -> Nitrogen metabolism
Q5KCW4_CRYNJ, Q5KFS4_CRYNJ, Q5KG49_CRYNJ, Q5KG50_CRYNJ, Q5KNF1_CRYNJ -> Proline catabolism, and (S)-2-hydroxy-acid oxidase activity
LYS4, Q5K7P0_CRYNJ, Q5KEA8_CRYNJ, Q5KHJ2_CRYNJ, Q5KI84_CRYNJ, Q5KIZ5_CRYNJ, Q5KNA9_CRYNJ, Q5KPL5_CRYNJ -> Lysine biosynthetic process, and Aconitate hydratase activity
MDE1, MRI1, ADI1, Q5KEE5_CRYNJ, MTAP_CRYNJ -> Amino acid salvage
ADK1, PURA_CRYNJ, ADE2, TMP1, DFR1, Q5K6V6_CRYNJ, Q5K7B2_CRYNJ, Q5K7B4_CRYNJ, Q5K7G6_CRYNJ, Q5K7L7_CRYNJ, Q5K7S5_CRYNJ, Q5K8Q9_CRYNJ, Q5K9A9_CRYNJ, Q5K9E9_CRYNJ, Q5K9L8_CRYNJ, Q5KAU8_CRYNJ, Q5KAX0_CRYNJ, Q5KB97_CRYNJ, Q5KCV9_CRYNJ, Q5KCY2_CRYNJ, Q5KDJ8_CRYNJ, Q5KDR3_CRYNJ, Q5KEG6_CRYNJ, Q5KEZ0_CRYNJ, Q5KFV8_CRYNJ, Q5KFX1_CRYNJ, Q5KGK1_CRYNJ, Q5KGR6_CRYNJ, Q5KHX0_CRYNJ, Q5KHZ1_CRYNJ, Q5KIH8_CRYNJ, ADK2, Q5KJH4_CRYNJ, Q5KJZ3_CRYNJ, Q5KK07_CRYNJ, Q5KK13_CRYNJ, Q5KK40_CRYNJ, Q5KK61_CRYNJ, Q5KK71_CRYNJ, Q5KKB8_CRYNJ, Q5KL19_CRYNJ, Q5KLA1_CRYNJ, Q5KMP7_CRYNJ, Q5KN32_CRYNJ, Q5KN82_CRYNJ, Q5KNE3_CRYNJ, IMDH_CRYNJ, ITPA_CRYNJ, Q5KQ73_CRYNJ -> Metabolism of nucleotides, and Pteridine-containing compound metabolic process
PURA_CRYNJ, ADE2, TMP1, DFR1, Q5K7B2_CRYNJ, Q5K7B4_CRYNJ, Q5K7G6_CRYNJ, Q5K7L7_CRYNJ, Q5K8Q9_CRYNJ, Q5K9E9_CRYNJ, Q5KAU8_CRYNJ, Q5KB97_CRYNJ, Q5KCY2_CRYNJ, Q5KDJ8_CRYNJ, Q5KDR3_CRYNJ, Q5KEG6_CRYNJ, Q5KEZ0_CRYNJ, Q5KIH8_CRYNJ, Q5KJH4_CRYNJ, Q5KJZ3_CRYNJ, Q5KK07_CRYNJ, Q5KK40_CRYNJ, Q5KK61_CRYNJ, Q5KK71_CRYNJ, Q5KL19_CRYNJ, Q5KN32_CRYNJ, Q5KN82_CRYNJ, Q5KNE3_CRYNJ, IMDH_CRYNJ, ITPA_CRYNJ, Q5KQ73_CRYNJ -> Purine ribonucleoside monophosphate biosynthesis, and Pteridine-containing compound metabolic process
